# Fanconi anemia pathway - Plasmodium adleri
KEGG pathway plag03460
Organism: Plasmodium adleri (Eukaryotes > Protists > Alveolates > Apicomplexans)
Projected from a reference pathway through KEGG orthologs, so not all of it need apply to this organism.
Class: Genetic Information Processing > Replication and repair

The Fanconi anemia pathway is required for the efficient repair of damaged DNA, especially interstrand cross-links (ICLs). DNA ICL is directly recognized by FANCM and associated proteins, that recruit the FA core complex. The FA core complex monoubiquitinates FANCD2 and FANCI. The monoubiquitinated FANCD2/FANCI becomes an active form and interacts with a series of DNA repair proteins and facilitates downstream repair pathways. Fanconi anemia is caused by mutations in one of at least 13 FA genes and is characterized by congenital growth abnormalities, bone marrow failure and cancer predisposition.

## Interactions and regulation (reference wiring, genes placed by orthology)
Key: -> activation, -| inhibition, => induced expression, =| repressed expression, --- binding, -+- dissociation, ..> indirect effect, -/- lost interaction, ... state change.
the complex of PADL01_0917600 + PADL01_1346200 --- PADL01_0409100/PADL01_1442100

## Genes
PADL01_1346200 (39743708): DNA topoisomerase III [K03165; EC 5.6.2.1]
PADL01_1105600 (39742302): DNA repair protein RAD51 [K04482]
PADL01_0409100 (39740178): replication factor A1 [K07466]
PADL01_1115900 (39742405): DNA mismatch repair protein MLH1 [K08734]
PADL01_1442100 (39744358): replication factor A3 [K10740]
PADL01_1367700 (39743924): DNA excision repair protein ERCC-4 [K10848; EC 3.1.-.-]
PADL01_0202100 (39739697): DNA excision repair protein ERCC-1 [K10849]
PADL01_0724000 (39741166): DNA mismatch repair protein PMS2 [K10858]
PADL01_0917600 (39741706): bloom syndrome protein [K10901; EC 5.6.2.4]
